UMP biosynthesis via salvage pathway in Pseudoxanthomonas suwonensis 11-1

Class: Pyrimidine metabolism. Proteins placed by automatic annotation (unreviewed entries).

Sub-pathway: UMP from uracil
Step 1 of 1: uracil phosphoribosyltransferase (EC 2.4.2.9). Genes: upp (Psesu_1199, E6WS98)
  UMP + diphosphate = 5-phospho-alpha-D-ribose 1-diphosphate + uracil [RHEA:13017]
